One subsystem of EMBL GEMs Algoriphagus ratkowskyi DSM 22686, a genome-scale metabolic model of Algoriphagus ratkowskyi DSM 22686: 4 reactions and 4 genes.
The model file names no subsystems; reactions are grouped by the subsystem or pathway that their identifiers have in BiGG, VMH, KEGG or MetaCyc, so a group may be only a fragment of its pathway.

1. Adenylate kinase (Inorganic triphosphate), EC 2.7.4.3
   AMP + Inorganic triphosphate ⇌ ADP + Diphosphate  (cytosol)
   Genes: WP_086503208.1

2. CMP deaminase, EC 3.5.4.12
   CMP + H+ + H2O → Ammonium + UMP  (cytosol)
   Genes: WP_086501972.1

3. CTP synthase  NH3, EC 6.3.4.2
   ATP + Ammonium + UTP → ADP + CTP + 2 H+ + Phosphate  (cytosol)
   Genes: WP_086501713.1

4. 5-Methylcytosine aminohydrolase, EC 3.5.4.1
   H+ + H2O + 5-Methylcytosine ⇌ Ammonium + Thymine  (cytosol)
   Genes: WP_086500872.1

Genes: WP_086503208.1, WP_086501972.1, WP_086501713.1, WP_086500872.1

Subsystem: Nucleotide Metabolism